gibberellin biosynthesis I (non C-3, non C-13 hydroxylation)

Organism: Vitis vinifera
Source: GrapeCyc enzyme list, placed on PMN pathways by enzyme name (computationally predicted pathway/genome database)

Identifier: PWY-5070
Synonyms: gibberellin biosynthesis I (late C-3 hydroxylation); gibberellin biosynthesis I (late C-13 hydroxylation)
Pathway class: Gibberellin biosynthesis
Linked pathways: gibberellin A12 -> GA12 biosynthesis
Evidence in the reference record: experimental
References: PMID 5638147, 11986764, 15075394

Summary (from the reference record of this pathway):
General Information: At the time of this review, 136 fully characterized gibberellins (starting with GA1 [PMID 5638147]) have been identified in more than a hundred vascular plant species, seven bacteria and seven fungi [PMID 11986764]. Of these gibberellins only a few have biological activity. Many of the GAs identified early in the history of the discovery of these hormones are the ones which possess the highest biological activity. These include GA1, GA3, GA4, GA5, GA6 and GA7. GA1 is the most active GA for stem elongation in Zea mays and Pisum sativum, while GA4 is the most active GA in Cucurbitaceae and in Arabidopsis thaliana. GA3 (gibberellic acid), on the other hand, has been identified in more than 40 plants and is the major GA in the fungus Gibberella fujikuroi. GA3 is used commercially to promote seed germination, stem elongation and fruit growth. In Lolium, GA5 and GA6 have been shown to enhance flowering, whilst GA1 and GA4 enhanced stem elongation [PMID 12475622]. Gibberellins are diterpenes which, in higher plants, are synthesized in the plastids from glyceraldehyde-3-phosphate and pyruvate via the isopentenyl diphosphate (IPP). They all have either 19 or 20 carbon units grouped into either four or five ring systems (see C20 skeleton and C19 skeleton, respectively). The fifth ring is a lactone ring. GAs containing a tetracyclic ent-gibberellane structure (C20 skeleton) are called C20-GAs, whereas GAs containing a pentacyclic 20-nor-ent-gibberellane structure (C19 skeleton) are called C19-GAs. C20-GAs do not usually have biological activity but can be metabolized to active C19-GAs (note that not all C19-GAs are bioactive). Gibberellins are believed to be synthesized in young tissues of the shoot and also the developing seed. It is uncertain whether young root tissues also produce gibberellins. There is also some evidence that leaves may be the source of some biosynthesis. Active gibberellins show many physiological effects, each depending on the type of gibberellin present as well as the species of plant. Some of the physiological processes stimulated by gibberellins are: i) stimulation of stem elongation by stimulating cell division and elongation, ii) stimulation of bolting/flowering in response to long days, iii) interruption of seed dormancy in plants requiring stratification or light to induce germination, iv) stimulation of enzyme production (α-amylases) in germinating cereal grains for mobilization of seed reserves, v) induction of maleness in dioecious flowers (sex expression), vi) parthenocarpic (seedless) fruit development, and vii) delay of senescence in leaves and citrus fruits. Certain commercial chemicals which are used to stunt growth do so in part because they block the synthesis of gibberellins. Some of these chemicals are phosphon D, amo-1618, cycocel, ancymidol and paclobutrazol (more inhibitors of GA biosynthesis can be found in ). During active growth, the plant will maintain giberellin homeostasis by metabolizing most gibberellins by rapid hydroxylation to inactive conjugates. Active gibberellin A3 is degraded much slower which helps to explain the symptoms observed in the disease bakanae caused by the rice pathogen Gibberella fujikuroi. This pathogen produces large amounts of GA3 which it secretes. Inactive conjugates might be stored or translocated via the phloem and xylem before their release (activation) at the proper time and in the proper tissue. This Pathways: GA12, the first true gibberellin is synthesized in plastids (see GA12 biosynthesis). It is then further oxidized in the cytosol to a wide range of gibberellins. Depending on the sequence of hydroxylation at the 3β- and 13-positions, parallel pathways branch from GA12 to the C19-GAs, the number and prevalence of these branch pathways varying from species to species. The presence of the non 3, 13-hydroxylation branch pathway (also known as late 3, 13-hydroxylation), a pathway originating from GA12 and leading to the hydroxylated C19 GA4 has been demonstrated in many species including rice, wheat and Arabidopsis thaliana [PMID 15075394, 16160850, 2236013]. Enzymes: The reactions of this pathway are catalyzed by 2-oxoglutarate-dependent dioxygenases. The first enzyme, gibberellin 20-oxidase, catalyzes the removal of C-20, thereby forming the C19-skeleton in GA4. This enzyme performs the sequential oxidation of C-20 to the alcohol and aldehyde, followed by the removal of the C atom through formation of the 4, 10-lactone ring. The alcohol intermediate (GA15) must be in its open lactone form (free alcohol) to be catalyzed by the enzyme. It is however extracted from plants in its closed δ-lactone form (gibberellin A15 (closed lactone form)) which is no longer oxidized by GA20-oxidases. Although it is not certain whether this form occurs naturally in planta or is an artifact of the extraction procedure, it is interesting to note that spinach cell-free extracts contain an enzyme able to catalyze the conversion of the δ-lactone form to its free alcohol form. Additional oxidation reactions leading to the formation of growth-active GAs such as GA4 are performed by gibberellin 3-oxidases which, depending on the species, are varyingly regiospecific.

Reactions in order:
1. gibberellin A12 + 2-oxoglutarate + dioxygen => gibberellin A15 (open lactone form) + succinate + CO2 (EC 1.14.11; RXN1F-162)
   enzyme: (gibberellin-12), 2-oxoglutarate:oxygen oxidoreductase, encoded by Vitvi15g01123, Vitvi16g00890, Vitvi16g01058, Vitvi02g01769, Vitvi04g01719, Vitvi04g01731, Vitvi15g00782, Vitvi18g00204
2. gibberellin A15 (open lactone form) + dioxygen + 2-oxoglutarate => gibberellin A24 + H2O + CO2 + succinate (EC 1.14.11; RXN1F-163)
   enzyme: (gibberellin-15), 2-oxoglutarate:oxygen oxidoreductase, encoded by Vitvi15g01123, Vitvi16g00890, Vitvi16g01058, Vitvi02g01769, Vitvi04g01719, Vitvi04g01731, Vitvi15g00782, Vitvi18g00204
3. gibberellin A24 + dioxygen + 2-oxoglutarate => H+ + gibberellin A9 + 2 CO2 + succinate (EC 1.14.11; RXN1F-164)
   enzyme: (gibberellin-24), 2-oxoglutarate:oxygen oxidoreductase, encoded by Vitvi08g01039, Vitvi15g01123, Vitvi18g03043, Vitvi18g03074, Vitvi18g03076, Vitvi18g03360, Vitvi13g00601, Vitvi19g00253, Vitvi19g00254, Vitvi16g00890, Vitvi19g04104, Vitvi16g01058, Vitvi02g01769, Vitvi14g01213, Vitvi04g01719, Vitvi04g01731, Vitvi15g00782, Vitvi18g00204
4. gibberellin A9 + 2-oxoglutarate + dioxygen => gibberellin A4 + succinate + CO2 (EC 1.14.11; RXN1F-165)
   no enzyme is linked to this step in the database
5. gibberellin A24 + 2-oxoglutarate + dioxygen => H+ + gibberellin A25 + CO2 + succinate (EC 1.14.11; RXN1F-99)
   no enzyme is linked to this step in the database
   follows step 2
6. gibberellin A25 + 2-oxoglutarate + dioxygen => gibberellin A13 + succinate + CO2 (EC 1.14.11; RXN-6541)
   no enzyme is linked to this step in the database
7. gibberellin A24 + 2-oxoglutarate + dioxygen => gibberellin A36 + succinate + CO2 (EC 1.14.11; RXN-6523)
   no enzyme is linked to this step in the database
   follows step 2

Genes (18): Vitvi15g01123, Vitvi16g00890, Vitvi16g01058, Vitvi02g01769, Vitvi04g01719, Vitvi04g01731, Vitvi15g00782, Vitvi18g00204, Vitvi08g01039, Vitvi18g03043, Vitvi18g03074, Vitvi18g03076, Vitvi18g03360, Vitvi13g00601, Vitvi19g00253, Vitvi19g00254, Vitvi19g04104, Vitvi14g01213
